# Solute transport > carrier-mediated transport > APC superfamily > NCS-1 family > nucleobase cation transporter (PLUTO)

Organism: Trifolium pratense
Source: MapMan bin assignment (PLAZA 5.0)

Genes assigned to this bin (3):
- TPR.G31667
- TPR.G39511
- TPR.G22453

Identifier: 24.2.3.2.1
Parent bin: Solute transport > carrier-mediated transport > APC superfamily > NCS-1 family
